DTTP biosynthesis in Solidesulfovibrio magneticus RS-1

Class: Pyrimidine metabolism. Proteins placed by automatic annotation (unreviewed entries).

Member: thymidylate synthase (FAD) (EC 2.1.1.148). Genes: thyX (DMR_30810, C4XIJ7)
  dUMP + (6R)-5,10-methylene-5,6,7,8-tetrahydrofolate + NADPH + H(+) = dTMP + (6S)-5,6,7,8-tetrahydrofolate + NADP(+) [RHEA:29043]
